Organism: Jeotgalicoccus meleagridis. Proteins placed by automatic annotation (unreviewed entries).

Sub-pathway: L-isoleucine from 2-oxobutanoate
Step 1 of 4: acetolactate synthase (EC 2.2.1.6). Genes: ilvH (JEODO184_01697, A0A6V7RP15), ilvB_2 (JEODO184_01698, A0A6V7RPI0)
  2 pyruvate + H(+) = (2S)-2-acetolactate + CO2 [RHEA:25249]
Step 2 of 4: ketol-acid reductoisomerase (NADP(+)) (EC 1.1.1.86); ketol-acid reductoisomerase [NAD(P)(+)] (EC 1.1.1.383). Genes: ilvC (JEODO184_01696, A0A6V7RNZ4)
  (2R)-2,3-dihydroxy-3-methylbutanoate + NADP(+) = (2S)-2-acetolactate + NADPH + H(+) [RHEA:22068]
  (2R,3R)-2,3-dihydroxy-3-methylpentanoate + NADP(+) = (S)-2-ethyl-2-hydroxy-3-oxobutanoate + NADPH + H(+) [RHEA:13493]
Step 3 of 4: dihydroxy-acid dehydratase (EC 4.2.1.9). Genes: ilvD (JEODO184_01699, A0A6V7RMV7)
  (2R,3R)-2,3-dihydroxy-3-methylpentanoate = (S)-3-methyl-2-oxopentanoate + H2O [RHEA:27694]
  (2R)-2,3-dihydroxy-3-methylbutanoate = 3-methyl-2-oxobutanoate + H2O [RHEA:24809]
Step 4 of 4: branched-chain-amino-acid transaminase (EC 2.6.1.42). Genes: ilvE (JEODO184_00569, A0A6V7RAN6)
  L-leucine + 2-oxoglutarate = 4-methyl-2-oxopentanoate + L-glutamate [RHEA:18321]
  L-valine + 2-oxoglutarate = 3-methyl-2-oxobutanoate + L-glutamate [RHEA:24813]
  L-isoleucine + 2-oxoglutarate = (S)-3-methyl-2-oxopentanoate + L-glutamate [RHEA:24801]

Pathway: L-isoleucine biosynthesis (amino-acid biosynthesis) in Jeotgalicoccus meleagridis.
